AGORA2 Lactobacillus plantarum ZJ316: Heme synthesis
Organism: Lactobacillus plantarum ZJ316
6 reactions and 1 gene.
Reactions are grouped by the subsystem they have in other AGORA2 strains.

1. Ferrochelatase, Cytosol
   Fe2+ + Protoporphyrin → 2 H+ + Protoheme  (cytoplasm)
   Genes: ZJ316_RS06370
   MetaNetX MNXR70157

2. glutamate-1-semialdehyde aminotransferase, EC 5.4.3.8
   L-Glutamate 1-semialdehyde ⇌ 5-Amino-4-oxopentanoate  (cytoplasm)
   MetaNetX MNXR2422

3. Porphobilinogen Synthase, EC 4.2.1.24
   2 5-Amino-4-oxopentanoate → 2 H2O + H+ + Porphobilinogen  (cytoplasm)
   Rhea 24067; KEGG R00036; MetaNetX MNXR103095

4. Hydroxymethylbilane Synthase, EC 2.5.1.61, 4.3.1.8
   H2O + 4 Porphobilinogen → Hydroxymethylbilane + 4 Ammonium  (cytoplasm)
   Rhea 13188; KEGG R00084; MetaNetX MNXR100658

5. Uroporphyrinogen-Iii Synthase, EC 4.2.1.75
   Hydroxymethylbilane → H2O + Uroporphyrinogen III  (cytoplasm)
   KEGG R03165; MetaNetX MNXR105139

6. Uroporphyrinogen Decarboxylase (Uroporphyrinogen Iii), EC 4.1.1.37
   4 H+ + Uroporphyrinogen III → 4 CO2 + Coproporphyrinogen III  (cytoplasm)
   KEGG R03197; MetaNetX MNXR105140